AT1G72010 targets
Arabidopsis thaliana, PlantRegMap

Family: TCP
Product: TCP family transcription factor
Method: promoter motif matches that lie in conserved elements or pass the FunTFBS conservation filter

Targets with a functional binding site (FunTFBS) (168):
NPGR1, AT1G33420, AT1G63640, RHA2B, AT1G45010, SNRK2.4, TBL11, sks5, KT1, LSF1, MYB118, LBD4, AT3G14240, AT2G40800, AT3G17020, AT2G41890, AT5G56260, MAP65-1, AT4G38825, AT5G51260, EXO70A2, ELF3, WIP3, AT5G18140, BON1,
CCA1, AT4G36245, AT5G19930, CAT8, NET3A, AT4G02800, AT5G01990, ACHT5, AT3G54804, CSLD5, CNGC9, SBE2.2, AT4G29310, AT4G14350, AT2G27420, AHL18, AT1G80130, SFC, LINC1, BXL2, AT4G26555, AT5G52330, AT4G26770, CIA2, AT5G24810,
AT3G61827, ARF19, STO, PHT4;5, CESA2, MAP65-2, TFIIB, ESE3, AT1G12230, ACI1, HSFA3, AT1G60890, AT3G04732, AT3G06070, AT4G01860, AT5G66290, AT5G56530, AT3G13880, AT5G40250, AT3G49230, AT5G18130, UMAMIT47, AT3G28420, HA2, FHL,
SYN4, CYCA1;2, AT5G27920, FLA17, NAC019, AT2G40640, PERK15, MIPS1, AT4G25620, BON2, AT3G61826, HLL, AT5G14690, AT5G18590, POL, AT5G65470, CRN, RHD3, ASL9, AT5G19940, CLE45, CES, UGT71D1, PMR5, AT2G29670,
AT5G66780, AT4G35750, AT5G58160, AT1G76460, ETR2, POM1, AT4G35725, AT5G58110, WRKY39, ERF14, MYA1, AT5G40700, AT5G26160, AT1G49210, PnsL4, RR1, AT1G15970, GTE2, AT5G14230, AT5G63710, AT2G05786, ERS2, AT1G73110, AT5G10190, AT1G70100,
NPSN11, AT5G57580, AT1G20880, AT4G25672, RBP47B, AT5G24760, RPK1, AT4G39420, APX1, ATSIK, PnsB1, AT1G15740, TPPI, AIRP2, AT5G67290, RAV1, AT1G15800, AT1G78760, AT3G58730, AAH, AT1G05860, AT4G35730, HEME1, NCED3, AT5G57887,
BGLU45, NAC3, IDD4, BEH4, AT3G10250, AT5G56460, IAA10, AT5G01030, ACR9, RSH3, TPK4, AT4G25670, AT1G04990, HY5, WRKY21, EDS16, AT1G07885, GolS2

Targets with a motif in a conserved element (220):
ABCG25, ACP4, ADC2, AGO6, AHL22, ALMT6, ALN, ARK2, ASE2, AT1G02660, AT1G03560, AT1G03570, AT1G06002, AT1G09330, AT1G10280, AT1G10652, AT1G12423, AT1G12990, AT1G16790, AT1G29640, AT1G33170, AT1G56220, AT1G62301, AT1G62370, AT1G71210,
AT1G72240, AT1G73460, AT1G75070, AT1G77040, At1g78690p, AT1G79620, AT1G80831, AT2G02410, AT2G07669, AT2G18090, AT2G21780, AT2G23985, AT2G25260, AT2G28780, AT2G30000, AT2G34340, AT2G35880, AT2G36240, AT2G39870, AT2G41550, AT2G41770, AT2G41830, AT2G45685, AT2G46380, AT3G01310,
AT3G01400, AT3G01472, AT3G02810, AT3G03272, AT3G08762, AT3G10415, AT3G12170, AT3G12685, AT3G15548, AT3G15550, AT3G21140, AT3G24840, AT3G27210, AT3G46700, AT3G50340, AT3G56320, AT3G56330, AT3G56370, AT3G58180, AT3G63270, AT4G05340, AT4G09890, AT4G14200, AT4G16410, AT4G21140,
AT4G21520, AT4G24780, AT4G25070, AT4G25260, AT4G31441, AT4G32030, AT4G34840, AT4G35880, AT4G37895, AT4G38340, AT4G38500, AT4G39985, AT5G06980, AT5G14520, AT5G16500, AT5G17233, AT5G19810, AT5G21020, AT5G22315, AT5G23100, AT5G24610, AT5G38300, AT5G41774, AT5G41780, AT5G43120,
AT5G43410, AT5G44320, AT5G47460, AT5G48650, AT5G53880, AT5G54940, AT5G57000, AT5G58510, AT5G58520, AT5G59020, AT5G61610, AT5G61997, AT5G63180, ATL3, ATMG00100, AtMYB103, atpB, ATR1, BGAL1, BRM, BS14A, BT2, BT5, CCoAOMT1, CER1,
CESA6, CHLM, CLE5, CLE6, CNGC6, COL1, COL9, COP1, cox2, CRB, CYP707A2, CYP71A25, DAC, DDF1, DFD, DYL1, EBS1, EXL3, EXO70H4, EXPB3, FBH3, FBL17, GID1B, GLY3, HAP6,
HB-1, HB-3, HB6, HCEF1, INT4, IQD1, KUP3, LBD41, LFY, MDAR4, MEE50, MEF18, MLO11, MRL1, MYBL2, NAC044, nad4L, NDC1, NdhL, NEF1, NEK4, NFU1, NGA2, NUDT16, NUP1,
PAP1, PBCP, PDH-E1 ALPHA, PHO1;H1, PHT4;1, PIP5K3, PORA, PPa5, PUP10, RA-5, RABA4D, RBL14, RBP47A, RCI3, RDUF1, RTFL15, SBH2, SCPL49, sks15, SOS5, SPL1, SPL12, SQN, SRF3, TCP11,
Tic62, TIM9, TIP1;3, TIR1, TNO1, TPPH, TRM9, TUA5, UBC16, UMAMIT7, VHP2;2, VMA10, WAT1, WRKY11, WRKY13, WRKY31, XLG1, YUC1, ZAP1, ZFN2
